Methionine Metabolism in Actinomyces suimastitidis DSM 15538
Subsystem of EMBL GEMs Actinomyces suimastitidis DSM 15538, a genome-scale metabolic model of Actinomyces suimastitidis DSM 15538. It holds 15 reactions and 10 genes.
The model file names no subsystems; reactions are grouped by the subsystem or pathway that their identifiers have in BiGG, VMH, KEGG or MetaCyc, so a group may be only a fragment of its pathway.

reaction | equation | compartment | EC | gene rule | PMID
Adenosylhomocysteinase | S-Adenosyl-L-homocysteine + H2O <-> Adenosine + L-Homocysteine | cytosol | 3.3.1.1 | WP_084402966.1 | -
Cystathionine beta synthase | L-Homocysteine + L-Serine -> L-Cystathionine + H2O | cytosol | 4.2.1.22 | - | -
Cystathionine b-lyase | L-Cystathionine + H2O -> L-Homocysteine + Ammonium + Pyruvate | cytosol | 4.4.1.8 | WP_026460084.1 or WP_026460634.1 | -
Methionine synthase | 5-Methyltetrahydrofolate + L-Homocysteine -> H+ + L-Methionine + 5,6,7,8-Tetrahydrofolate | cytosol | 2.1.1.13 | - | -
Methionine adenosyltransferase | ATP + H2O + L-Methionine -> S-Adenosyl-L-methionine + Phosphate + Diphosphate | cytosol | 2.5.1.6 | WP_026461076.1 | -
Methionine oxidation (spontaneous) | Hydrogen peroxide + L-Methionine -> H2O + L-Methionine Sulfoxide | cytosol | - | none (spontaneous) | -
L-methionine-S-oxide reductase | L-Methionine Sulfoxide + Reduced thioredoxin -> H2O + L-Methionine + Oxidized thioredoxin | cytosol | 1.8.4.14 | WP_034285603.1 or (WP_026460655.1 and WP_034285603.1) | -
Methionine oxidation 2 (spontaneous) | Hydrogen peroxide + L-Methionine -> H2O + L-methionine-R-sulfoxide | cytosol | - | none (spontaneous) | -
L-methionine-R-sulfoxide reductase | L-methionine-R-sulfoxide + Reduced thioredoxin -> H2O + L-Methionine + Oxidized thioredoxin | cytosol | 1.8.4.14 | WP_051259172.1 or (WP_026460655.1 and WP_051259172.1) | -
S-adenosylhomocysteine nucleosidase | S-Adenosyl-L-homocysteine + H2O -> Adenine + S-Ribosyl-L-homocysteine | cytosol | 3.2.2.9 | WP_051259397.1 | -
S-ribosylhomocysteine cleavage enzyme | S-Ribosyl-L-homocysteine -> 4,5-dihydroxy-2,3-pentanedione + L-Homocysteine | cytosol | 4.4.1.21 | WP_026460676.1 | -
4,5-dihydroxy-2,3-pentanedione cyclization (spontaneous) | 4,5-dihydroxy-2,3-pentanedione -> (2R,4S)-2-methyl-2,4-dihydroxydihydrofuran-3-one | cytosol | - | none (spontaneous) | -
(2R,4S)-2-methyl-2,3,3,4-tetrahydroxytetrahydrofuran synthesis (spontaneous) | H2O + (2R,4S)-2-methyl-2,4-dihydroxydihydrofuran-3-one -> (2R,4S)-2-methyl-2,3,3,4-tetrahydroxytetrahydrofuran | cytosol | - | none (spontaneous) | -
Homoserine O trans acetylase | Acetyl-CoA + L-Homoserine <-> CoA + O Acetyl L homoserine | cytosol | 2.3.1.31 | WP_034285526.1 | -
O acetylhomoserine  thiol  lyase | Hydrogen sulfide + O Acetyl L homoserine -> Acetate + H+ + L-Homocysteine | cytosol | 2.5.1.49 | WP_026460634.1 | -

Genes: WP_084402966.1, WP_051259397.1, WP_026460634.1, WP_026460084.1, WP_034285526.1, WP_026461076.1, WP_034285603.1, WP_026460655.1, WP_051259172.1, WP_026460676.1